Target: Hmga1
Organism: Mus musculus (translated from human by orthology)
Identifier: P17095
Protein name: High mobility group protein HMG-I/HMG-Y

Regulation collected from pathway and interaction resources:
- Csnk2a1 (Casein kinase II subunit alpha) acts on Hmga1 [HPRD, HPRD-phos, PhosphoPoint, PhosphoSite, SIGNOR, iPTMnet, phosphoELM; PMID 18452278, 18491316, 19413330, 19415658, 19651622, 20068231, 20166139, 20187088, 2806554, 11034995, 15302935, 16083285, 15835918, 16752910, 17455969, 17550233, 17627840, 19317492]
- Cdk1 (Cyclin-dependent kinase 1) inhibits Hmga1 [HINT, HPRD, HPRD-phos, NetworKIN, PhosphoPoint, PhosphoSite, SIGNOR, Sparser, dbPTM, iPTMnet, phosphoELM; PMID 11034995, 17960875, 9341202, 17924679, 18669648, 1939057, 19413330, 19664995, 20068230, 20068231, 15302935, 17570479, 2168176, 11602345, 20123066, 33409278, 17081983]
- Csnk2a2 (Casein kinase II subunit alpha') acts on Hmga1 [HPRD, HPRD-phos, PhosphoPoint, PhosphoSite, SIGNOR, iPTMnet, phosphoELM; PMID 18452278, 18491316, 19413330, 19415658, 19651622, 20068231, 20166139, 20187088, 2806554, 11034995, 15302935, 16083285]
- Hipk2 (Homeodomain-interacting protein kinase 2) inhibits Hmga1 [HPRD, PhosphoPoint, PhosphoSite, RLIMS-P, SIGNOR, Sparser, dbPTM, iPTMnet, phosphoELM; PMID 11593421, 17960875, 20202861, 31582725, 33409278, 17081983, 17924679, 18669648, 19413330]
- Atm (Serine-protein kinase ATM) activates Hmga1 [NetworKIN, REACH, SIGNOR, SPIKE, Sparser; PMID 17570479, 20123066, 33409278, 18783938, 17525332, 21339738]
- Prmt6 (Protein arginine N-methyltransferase 6) acts on Hmga1 [HINT, HPRD, HPRD-phos, IntAct, Lit-BM-17, SPIKE, dbPTM; PMID 16157300, 16293633, 17145710, 16159886]
- Cdk2 (Cyclin-dependent kinase 2) inhibits Hmga1 [HPRD, InnateDB, NetworKIN, PhosphoSite, SIGNOR, iPTMnet; PMID 21319273, 17570479, 17960875]
- Prkca acts on Hmga1 [BioGRID, HINT, REACH; PMID 10889043, 9341202, 11406267]
- Cav1 (Caveolin-1) activates Hmga1 [SIGNOR; PMID 22706202]
- Myc (Myc proto-oncogene protein) activates Hmga1 [SPIKE, Wang; PMID 17093053]
- Prkcd (Protein kinase C delta type) inhibits Hmga1 [SIGNOR, iPTMnet; PMID 10617144]
- Signalling regulators without a cited paper, each activates Hmga1: Ctnnb1, Max, Mycn, Rps6kb1 [Wang]
- Signalling regulators without a cited paper, each acts on Hmga1: Insr [PhosphoPoint]
- Sp1 induces transcription of Hmga1 [ExTRI, TRRUST, DoRothEA confidence D; PMID 12665574, 17510387, 22389255]
- Ar (Androgen receptor) regulates transcription of Hmga1 [HTRIdb; PMID 20610535]
- Ctnnb1 (Catenin beta-1) induces transcription of Hmga1 [Pavlidis2021; PMID 22961697]
- E2f1 (Transcription factor E2F1) induces transcription of Hmga1 [ExTRI, NTNU.Curated, Pavlidis2021, ReMap, TRRUST, DoRothEA confidence A; PMID 22389255]
- Mycn (N-myc proto-oncogene protein) regulates transcription of Hmga1 [TRRUST; PMID 16166307]
- Pou2f1 induces transcription of Hmga1 [ExTRI, NTNU.Curated; PMID 24367622]
- Tcf7l2 induces transcription of Hmga1 [Pavlidis2021; PMID 22961697]
- Phosphorylation at Ser36 by Cdk1 [HPRD, PhosphoSite, RLIMS-P, SIGNOR, Sparser, dbPTM; PMID 17960875, 31582725, 33409278, 17081983, 17924679, 18669648, 19413330]; Hipk2 [HPRD, PhosphoSite, RLIMS-P, SIGNOR, Sparser, dbPTM; PMID 17960875, 31582725, 33409278, 17081983, 17924679, 18669648, 19413330]; Cdk2 [HPRD, PhosphoSite, SIGNOR; PMID 17960875]
- Phosphorylation at Ser38 by Cdk1 [HPRD, PhosphoSite, RLIMS-P, SIGNOR, Sparser, dbPTM; PMID 17960875, 31582725, 33409278, 17081983, 17924679, 18669648, 19413330]; Hipk2 [HPRD, PhosphoSite, RLIMS-P, SIGNOR, Sparser, dbPTM; PMID 17960875, 31582725, 33409278, 17081983, 17924679, 18669648, 19413330]; Cdk2 [HPRD, PhosphoSite, SIGNOR; PMID 17960875]
- Phosphorylation at Thr42 by Cdk1 [HPRD, KEA, PhosphoSite, SIGNOR, Sparser, dbPTM, phosphoELM; PMID 17924679, 18669648, 1939057, 19413330, 19664995, 20068230, 20068231, 15302935, 11602345, 17960875, 20123066, 33409278]; Hipk2 [HPRD, PhosphoSite, SIGNOR, Sparser, dbPTM, phosphoELM; PMID 17960875, 31582725, 33409278, 17924679, 18669648, 19413330]
- Phosphorylation at Ser44 by Prkcd [SIGNOR; PMID 10617144]; Prkcg [PhosphoSite]
- Phosphorylation at Thr53 by Cdk1 [HPRD, KEA, PhosphoSite, SIGNOR, Sparser, dbPTM, phosphoELM; PMID 17924679, 18669648, 1939057, 19413330, 19664995, 20068230, 20068231, 15302935, 11602345, 17960875, 20123066, 33409278]; Hipk2 [HPRD, PhosphoSite, SIGNOR, Sparser, dbPTM, phosphoELM; PMID 17960875, 31582725, 33409278, 17924679, 18669648, 19413330]
- Methylation at Arg62 by Prmt6 [HPRD, dbPTM; PMID 16293633, 16159886]
- Phosphorylation at Ser99 by Csnk2a1 [HPRD, KEA, PhosphoSite, SIGNOR, phosphoELM; PMID 18452278, 19415658, 19651622, 20068231, 20166139, 2806554, 15302935, 16083285]; Csnk2a2 [HPRD, KEA, PhosphoSite, SIGNOR, phosphoELM; PMID 18452278, 19415658, 19651622, 20068231, 20166139, 2806554, 15302935, 16083285]
- Phosphorylation at Ser102 by Csnk2a1 [HPRD, KEA, PhosphoSite, SIGNOR, phosphoELM; PMID 18452278, 18491316, 19413330, 19415658, 19651622, 20068231, 20166139, 20187088, 2806554, 15302935, 16083285]; Csnk2a2 [HPRD, KEA, PhosphoSite, SIGNOR, phosphoELM; PMID 18452278, 18491316, 19413330, 19415658, 19651622, 20068231, 20166139, 20187088, 2806554, 15302935, 16083285]
- Phosphorylation at Ser103 by Csnk2a1 [HPRD, KEA, PhosphoSite, SIGNOR, phosphoELM; PMID 18452278, 18491316, 19413330, 19415658, 19651622, 20068231, 20166139, 20187088, 2806554, 15302935, 16083285]; Csnk2a2 [HPRD, KEA, PhosphoSite, SIGNOR, phosphoELM; PMID 18452278, 18491316, 19413330, 19415658, 19651622, 20068231, 20166139, 20187088, 2806554, 15302935, 16083285]
- Binding partners, no direction known: Atf2 [HPRD, SPIKE; PMID 10357819]; Cebpb [HINT, HPRD, InnateDB, SPIKE; PMID 12665574, 22745191]; Crebbp [BioGRID, HINT, HPRD, Lit-BM-17; PMID 9809067, 10428834, 10428837]; Elf1 [HPRD, InnateDB; PMID 7862168]; Ewsr1 [HPRD, SPIKE; PMID 16189514, 16713569]; H2ac1 [HINT, IntAct; PMID 33961781, 35271311, 30021884]; H2ac12 [HINT, IntAct; PMID 33961781, 35271311, 30021884]; H2ac20 [HINT, IntAct; PMID 33961781, 35271311, 30021884]; H2ac21 [HINT, IntAct; PMID 33961781, 35271311, 30021884]; H2ac25 [HINT, IntAct; PMID 33961781, 35271311, 30021884]; H2ac4 [HINT, IntAct; PMID 33961781, 35271311, 30021884]; H2aj [HINT, IntAct; PMID 33961781, 35271311, 30021884]; H2ax [HINT, IntAct; PMID 33961781, 35271311, 30021884]; Hist1h2af [HINT, IntAct; PMID 33961781, 35271311, 30021884]; Hist2h2aa1; Hist2h2aa2 [HINT, IntAct; PMID 33961781, 35271311, 30021884]; Jun [BioGRID, HINT, HPRD, Lit-BM-17; PMID 10357819, 10428834]; Nfya [HPRD, SPIKE; PMID 9388234, 16189514]; Npm1 [HINT, Lit-BM-17; PMID 16293633, 18850631]; Orc6 [DIP, IntAct, Lit-BM-17; PMID 18234858]; Psip1 [HINT, Lit-BM-17; PMID 18850631, 35271311]; Rnf4 [HPRD, MPPI; PMID 10713105]; Sp1 [HINT, HPRD, InnateDB, SPIKE; PMID 12665574, 22745191]; Sufu [HPRD, SPIKE; PMID 14611647, 16189514]